# Photosynthesis > photophosphorylation > chlororespiration > NADH dehydrogenase-like (NDH) complex > subcomplex B

Organism: Helianthus annuus
Source: MapMan bin assignment (PLAZA 5.0)

Photosynthesis > photophosphorylation > chlororespiration > NADH dehydrogenase-like (NDH) complex > subcomplex B > component PnsB1/NDF1 (1):
- HanXRQChr08g0235871

Photosynthesis > photophosphorylation > chlororespiration > NADH dehydrogenase-like (NDH) complex > subcomplex B > component PnsB2/NDF2 (1):
HanXRQChr02g0054161

Photosynthesis > photophosphorylation > chlororespiration > NADH dehydrogenase-like (NDH) complex > subcomplex B > component PnsB3/NDF4 (1):
- HanXRQChr09g0275971

Photosynthesis > photophosphorylation > chlororespiration > NADH dehydrogenase-like (NDH) complex > subcomplex B > component PnsB4/NDF6 (1):
HanXRQChr05g0156061

Photosynthesis > photophosphorylation > chlororespiration > NADH dehydrogenase-like (NDH) complex > subcomplex B > component PnsB5/NDH18 (1):
HanXRQChr03g0092521

Identifier: 1.1.8.1.3
Parent bin: Photosynthesis > photophosphorylation > chlororespiration > NADH dehydrogenase-like (NDH) complex
Child terms with annotated genes: Photosynthesis > photophosphorylation > chlororespiration > NADH dehydrogenase-like (NDH) complex > subcomplex B > component PnsB1/NDF1 (1); Photosynthesis > photophosphorylation > chlororespiration > NADH dehydrogenase-like (NDH) complex > subcomplex B > component PnsB2/NDF2 (1); Photosynthesis > photophosphorylation > chlororespiration > NADH dehydrogenase-like (NDH) complex > subcomplex B > component PnsB3/NDF4 (1); Photosynthesis > photophosphorylation > chlororespiration > NADH dehydrogenase-like (NDH) complex > subcomplex B > component PnsB4/NDF6 (1); Photosynthesis > photophosphorylation > chlororespiration > NADH dehydrogenase-like (NDH) complex > subcomplex B > component PnsB5/NDH18 (1)
